Organism: Peptostreptococcus russellii. Proteins placed by automatic annotation (unreviewed entries).

Sub-pathway: acetyl-CoA from acetate
Step 1 of 2: acetate kinase (EC 2.7.2.1). Genes: ackA (SAMN05216454_102111, A0A1H8FGE9), ackA (UF10_05255, A0A2P7Q049)
  acetate + ATP = acetyl phosphate + ADP [RHEA:11352]

Pathway: acetyl-CoA biosynthesis (metabolic intermediate biosynthesis) in Peptostreptococcus russellii.
